Foxn4
Organism: Mus musculus (translated from human by orthology)
Evidence: text mining, prediction, high-throughput screens or automatic expansion of pathway diagrams; not curated as such by hand
Identifier: Q8K3Q3
Protein name: Forkhead box protein N4

Text-mined or predicted regulation:
1. Transcription factors without a cited paper, each regulates transcription of Foxn4: Cebpa [ARACNe-GTEx, PAZAR, DoRothEA confidence D]; Ctcf, E2f4, Foxa1, Gata3, Hnf4a, Stat1, Tfap2c [PAZAR, DoRothEA confidence D]; Pcgf2, Zfp273, Zfp457, Zfp58, Zfp595, Zfp708, Zfp738, Zfp85, Znf728 [ReMap, DoRothEA confidence D]; Prdm14 [HOCOMOCO, PAZAR, DoRothEA confidence C]